MapMan bin: Vesicle trafficking > post-Golgi trafficking > clathrin coated vesicle (CCV) machinery > AP-1 trans-Golgi network cargo adaptor complex > small subunit sigma (AP1S)
Species: Solanum lycopersicum
Database: MapMan bin assignment (PLAZA 5.0)
Identifier: 22.3.1.2.4
Parent bin: Vesicle trafficking > post-Golgi trafficking > clathrin coated vesicle (CCV) machinery > AP-1 trans-Golgi network cargo adaptor complex

Genes assigned to this bin (1):
- LOC101260000 (AP-1 complex subunit sigma-2)
